Pathway: Biotin metabolism - Sulfuricella denitrificans
KEGG pathway sdr00780
Organism: Sulfuricella denitrificans (Prokaryotes > Bacteria > Betaproteobacteria > Sulfuricella)
Projected from a reference pathway through KEGG orthologs, so not all of it need apply to this organism.
Class: Metabolism > Metabolism of cofactors and vitamins

[Pimeloyl-ACP biosynthesis, BioC-BioH pathway, malonyl-ACP => pimeloyl-ACP (module M00572, complete in this genome)]
Step 1: Malonyl-[acyl-carrier protein] => Malonyl-[acp] methyl ester. S-Adenosyl-L-methionine + Malonyl-[acyl-carrier protein] <=> S-Adenosyl-L-homocysteine + Malonyl-[acp] methyl ester (R09543, EC 2.1.1.197). Catalysed by malonyl-CoA O-methyltransferase: SCD_n02663, SCD_n02980.
Step 2: Malonyl-[acp] methyl ester => 3-Ketoglutaryl-[acp] methyl ester. Malonyl-[acp] methyl ester + Malonyl-[acyl-carrier protein] <=> 3-Ketoglutaryl-[acp] methyl ester + CO2 + Acyl-carrier protein (R10115, EC 2.3.1.179, 2.3.1.41). Catalysed by 3-oxoacyl-[acyl-carrier-protein] synthase I: SCD_n02759; 3-oxoacyl-[acyl-carrier-protein] synthase II: fabF (SCD_n01531).
Step 3: 3-Ketoglutaryl-[acp] methyl ester => 3-Hydroxyglutaryl-[acp] methyl ester. 3-Ketoglutaryl-[acp] methyl ester + NADPH + H+ <=> 3-Hydroxyglutaryl-[acp] methyl ester + NADP+ (R10116, EC 1.1.1.100). Catalysed by 3-oxoacyl-[acyl-carrier protein] reductase: fabG (SCD_n01533), SCD_n02756.
Step 4: 3-Hydroxyglutaryl-[acp] methyl ester => Enoylglutaryl-[acp] methyl ester. 3-Hydroxyglutaryl-[acp] methyl ester <=> Enoylglutaryl-[acp] methyl ester + H2O (R10117, EC 4.2.1.59). Catalysed by 3-hydroxyacyl-[acyl-carrier-protein] dehydratase: SCD_n01624, SCD_n02765.
Step 5: Enoylglutaryl-[acp] methyl ester => Glutaryl-[acp] methyl ester. Enoylglutaryl-[acp] methyl ester + NADPH + H+ <=> Glutaryl-[acp] methyl ester + NADP+ (R10118, EC 1.3.1.10). Catalysed by enoyl-[acyl-carrier protein] reductase I: SCD_n01159.
Step 6: Glutaryl-[acp] methyl ester => 3-Ketopimeloyl-[acp] methyl ester. Glutaryl-[acp] methyl ester + Malonyl-[acyl-carrier protein] <=> 3-Ketopimeloyl-[acp] methyl ester + CO2 + Acyl-carrier protein (R10119, EC 2.3.1.179, 2.3.1.41). Catalysed by 3-oxoacyl-[acyl-carrier-protein] synthase I: SCD_n02759; 3-oxoacyl-[acyl-carrier-protein] synthase II: fabF.
Step 7: 3-Ketopimeloyl-[acp] methyl ester => 3-Hydroxypimeloyl-[acp] methyl ester. 3-Ketopimeloyl-[acp] methyl ester + NADPH + H+ <=> 3-Hydroxypimeloyl-[acp] methyl ester + NADP+ (R10120, EC 1.1.1.100). Catalysed by 3-oxoacyl-[acyl-carrier protein] reductase: fabG, SCD_n02756.
Step 8: 3-Hydroxypimeloyl-[acp] methyl ester => Enoylpimeloyl-[acp] methyl ester. 3-Hydroxypimeloyl-[acp] methyl ester <=> Enoylpimeloyl-[acp] methyl ester + H2O (R10121, EC 4.2.1.59). Catalysed by 3-hydroxyacyl-[acyl-carrier-protein] dehydratase: SCD_n01624, SCD_n02765.
Step 9: Enoylpimeloyl-[acp] methyl ester => Pimeloyl-[acyl-carrier protein] methyl ester. Enoylpimeloyl-[acp] methyl ester + NADPH + H+ <=> Pimeloyl-[acyl-carrier protein] methyl ester + NADP+ (R10122, EC 1.3.1.10). Catalysed by enoyl-[acyl-carrier protein] reductase I: SCD_n01159.
Step 10: Pimeloyl-[acyl-carrier protein] methyl ester => Pimeloyl-[acyl-carrier protein]. Pimeloyl-[acyl-carrier protein] methyl ester + H2O <=> Pimeloyl-[acyl-carrier protein] + Methanol (R09725, EC 3.1.1.85). Catalysed by pimeloyl-[acyl-carrier protein] methyl ester esterase: SCD_n02664.

[Biotin biosynthesis, pimeloyl-ACP/CoA => biotin (module M00123, complete in this genome)]
Step 1: Pimeloyl-[acyl-carrier protein] => 8-Amino-7-oxononanoate. Pimeloyl-[acyl-carrier protein] + L-Alanine <=> 8-Amino-7-oxononanoate + Acyl-carrier protein + CO2 (R10124, EC 2.3.1.47). Catalysed by 8-amino-7-oxononanoate synthase: SCD_n02665.
Step 2: New starting compound: Pimeloyl-CoA => 8-Amino-7-oxononanoate. Pimeloyl-CoA + L-Alanine <=> 8-Amino-7-oxononanoate + CoA + CO2 (R03210, EC 2.3.1.47). Catalysed by 8-amino-7-oxononanoate synthase: SCD_n02665.
Step 3: 8-Amino-7-oxononanoate => 7,8-Diaminononanoate. S-Adenosyl-L-methionine + 8-Amino-7-oxononanoate <=> S-Adenosyl-4-methylthio-2-oxobutanoate + 7,8-Diaminononanoate (R03231, EC 2.6.1.62). Catalysed by adenosylmethionine---8-amino-7-oxononanoate aminotransferase: SCD_n00496.
Step 4: 7,8-Diaminononanoate => Dethiobiotin. ATP + 7,8-Diaminononanoate + CO2 <=> ADP + Orthophosphate + Dethiobiotin (R03182, EC 6.3.3.3). Catalysed by dethiobiotin synthetase: SCD_n02662.
Step 5: Dethiobiotin => Biotin. Dethiobiotin + Sulfur donor + 2 S-Adenosyl-L-methionine + 2 e- + 2 H+ <=> Biotin + 2 L-Methionine + 2 5'-Deoxyadenosine (R01078, EC 2.8.1.6). Catalysed by biotin synthase: bioB (SCD_n02666).

[Further reactions]
  8-Amino-7-(carboxyamino)nonanoate => Dethiobiotin. 8-Amino-7-(carboxyamino)nonanoate + ATP <=> Dethiobiotin + ADP + Orthophosphate (R12934, EC 6.3.3.3). Catalysed by dethiobiotin synthetase: SCD_n02662.
  Biotin => Biotinyl-5'-AMP. ATP + Biotin <=> Diphosphate + Biotinyl-5'-AMP (R01074, EC 6.3.4.15). Catalysed by BirA family transcriptional regulator, biotin operon repressor / biotin---[acetyl-CoA-carboxylase] ligase: SCD_n02508.
  Biotinyl-5'-AMP => Holo-[carboxylase]. Biotinyl-5'-AMP + Apo-[carboxylase] <=> AMP + Holo-[carboxylase] (R05145, EC 6.3.4.15). Catalysed by BirA family transcriptional regulator, biotin operon repressor / biotin---[acetyl-CoA-carboxylase] ligase: SCD_n02508.

[Modules complete in this genome]
  Biotin biosynthesis, pimeloyl-ACP/CoA => biotin (M00123)
  Pimeloyl-ACP biosynthesis, BioC-BioH pathway, malonyl-ACP => pimeloyl-ACP (M00572)
